Cellular respiration > oxidative phosphorylation > alternative NAD(P)H dehydrogenase activities
Zostera marina, MapMan bin assignment (PLAZA 5.0)

Identifier: 2.4.2
Parent bin: Cellular respiration > oxidative phosphorylation
Child terms with annotated genes: Cellular respiration > oxidative phosphorylation > alternative NAD(P)H dehydrogenase activities > type-II NAD(P)H dehydrogenase activities (5); Cellular respiration > oxidative phosphorylation > alternative NAD(P)H dehydrogenase activities > alternative oxidase (AOx) (3); Cellular respiration > oxidative phosphorylation > alternative NAD(P)H dehydrogenase activities > mitochondrial uncoupling protein (PUMP) (2)

Cellular respiration > oxidative phosphorylation > alternative NAD(P)H dehydrogenase activities > type-II NAD(P)H dehydrogenase activities (5):
Zosma02g21650, Zosma03g22910, Zosma03g24910, Zosma05g27240, Zosma06g20690

Cellular respiration > oxidative phosphorylation > alternative NAD(P)H dehydrogenase activities > alternative oxidase (AOx) (3):
- Zosma02g02360
- Zosma02g02380
- Zosma02g02370

Cellular respiration > oxidative phosphorylation > alternative NAD(P)H dehydrogenase activities > mitochondrial uncoupling protein (PUMP) (2):
- Zosma01g40950
- Zosma06g27970
